Pavir.2NG242800 targets (part 6 of 7)
Panicum virgatum, PlantRegMap

Genes with the motif in their promoter, continued:
Pavir.1KG474400, Pavir.2KG019300, Pavir.4KG066400, Pavir.9NG436200, Pavir.6NG221500, Pavir.9KG655700, Pavir.J125500, Pavir.7NG134200, Pavir.4KG030200, Pavir.J329000, Pavir.5NG533600, Pavir.6NG022500, Pavir.9NG342600, Pavir.1KG008000, Pavir.9KG504200, Pavir.5KG663500, Pavir.9NG545900, Pavir.3KG333700, Pavir.9KG317900, Pavir.9KG015600, Pavir.9NG485800, Pavir.9KG275000, Pavir.1NG490300, Pavir.9KG515200, Pavir.2NG627100,
Pavir.4KG085200, Pavir.4NG306700, Pavir.6KG322400, Pavir.J607900, Pavir.9KG403100, Pavir.4NG189300, Pavir.4KG010100, Pavir.2KG030200, Pavir.8KG016800, Pavir.J520100, Pavir.5NG590300, Pavir.9NG621000, Pavir.5NG601300, Pavir.8KG238500, Pavir.5KG459700, Pavir.2KG468000, Pavir.7KG228300, Pavir.1KG015200, Pavir.1NG291700, Pavir.6KG057600, Pavir.9NG854900, Pavir.1NG457500, Pavir.5NG137000, Pavir.1NG041100, Pavir.1KG482300,
Pavir.9KG473300, Pavir.4KG133800, Pavir.5NG074700, Pavir.3KG022800, Pavir.2NG610500, Pavir.9NG239200, Pavir.5KG421900, Pavir.5KG186200, Pavir.1NG076600, Pavir.8KG015500, Pavir.9NG154900, Pavir.6NG241500, Pavir.1KG548800, Pavir.5NG537800, Pavir.5NG300800, Pavir.8NG083800, Pavir.9KG043000, Pavir.J100800, Pavir.J024400, Pavir.1KG472700, Pavir.2NG304700, Pavir.6KG323400, Pavir.6KG229600, Pavir.1NG460000, Pavir.7NG024200,
Pavir.3NG167100, Pavir.9NG479500, Pavir.1NG563300, Pavir.2KG516000, Pavir.1KG039700, Pavir.J300800, Pavir.1KG011500, Pavir.2NG599200, Pavir.6KG249900, Pavir.7NG185000, Pavir.9NG656700, Pavir.8NG253000, Pavir.6KG341500, Pavir.2KG095400, Pavir.4KG248600, Pavir.5NG368400, Pavir.J028100, Pavir.2KG577100, Pavir.3KG117700, Pavir.2KG302000, Pavir.J429300, Pavir.5NG457800, Pavir.9KG244600, Pavir.8KG212000, Pavir.6KG148500,
Pavir.6KG255800, Pavir.J668500, Pavir.1KG502900, Pavir.3KG186800, Pavir.J556700, Pavir.4NG329300, Pavir.9NG831600, Pavir.3KG301500, Pavir.9NG471100, Pavir.9KG279500, Pavir.4KG213800, Pavir.J107300, Pavir.7KG323400, Pavir.2KG304900, Pavir.4KG387500, Pavir.5NG583300, Pavir.9NG283200, Pavir.5NG276300, Pavir.J087100, Pavir.8NG355800, Pavir.9KG475000, Pavir.9NG390500, Pavir.9KG023400, Pavir.3NG027100, Pavir.5NG226200,
Pavir.1KG496700, Pavir.3KG258300, Pavir.7NG219100, Pavir.1NG428500, Pavir.1NG294700, Pavir.2KG400000, Pavir.3KG314600, Pavir.1NG027200, Pavir.7NG343300, Pavir.9NG787700, Pavir.6KG303000, Pavir.3KG111000, Pavir.J700000, Pavir.2KG557600, Pavir.8NG075700, Pavir.J552100, Pavir.8NG099700, Pavir.3KG070200, Pavir.5KG006200, Pavir.5NG601600, Pavir.1NG457900, Pavir.3NG105600, Pavir.9KG087500, Pavir.6KG319000, Pavir.3KG530300,
Pavir.1NG440800, Pavir.1NG255100, Pavir.5KG204500, Pavir.7KG329200, Pavir.2NG551700, Pavir.9KG442100, Pavir.5KG583200, Pavir.2KG467400, Pavir.9NG082900, Pavir.J056800, Pavir.9NG728000, Pavir.1NG432600, Pavir.6KG411800, Pavir.J108800, Pavir.7NG021000, Pavir.9KG008800, Pavir.3NG246000, Pavir.5NG032100, Pavir.5NG078600, Pavir.2NG552200, Pavir.6NG347600, Pavir.7KG368900, Pavir.4KG043200, Pavir.1NG424700, Pavir.8KG118900,
Pavir.4NG079700, Pavir.8KG263300, Pavir.5KG061900, Pavir.9NG122300, Pavir.7KG324100, Pavir.9NG626900, Pavir.9KG121200, Pavir.6KG337300, Pavir.4KG372200, Pavir.7NG178100, Pavir.3NG106300, Pavir.J009700, Pavir.7NG392200, Pavir.5NG543500, Pavir.3NG016700, Pavir.J581900, Pavir.8NG297400, Pavir.J646200, Pavir.3KG563100, Pavir.5KG045000, Pavir.J474900, Pavir.6NG070600, Pavir.5NG210800, Pavir.3KG467100, Pavir.5KG040100,
Pavir.5NG344600, Pavir.3NG147700, Pavir.9KG042500, Pavir.9NG736800, Pavir.1NG263700, Pavir.5NG536900, Pavir.7KG089100, Pavir.2NG354700, Pavir.5KG642000, Pavir.4NG321200, Pavir.9NG452000, Pavir.5NG056400, Pavir.4NG312500, Pavir.4NG056600, Pavir.9KG029700, Pavir.8KG076800, Pavir.1KG352900, Pavir.4KG040600, Pavir.6NG075500, Pavir.J716200, Pavir.9KG058700, Pavir.5NG067100, Pavir.5NG498700, Pavir.1NG375000, Pavir.3NG309400,
Pavir.9NG110800, Pavir.4KG318600, Pavir.5KG041900, Pavir.1NG187100, Pavir.2KG054800, Pavir.2KG043000, Pavir.J452100, Pavir.J069700, Pavir.5KG148500, Pavir.9NG151200, Pavir.1NG447700, Pavir.J551600, Pavir.8KG351000, Pavir.4NG247000, Pavir.6KG035100, Pavir.7KG287400, Pavir.5KG400700, Pavir.5NG184800, Pavir.2NG200300, Pavir.2KG540300, Pavir.8KG193500, Pavir.4NG262500, Pavir.9NG682500, Pavir.9KG384900, Pavir.1KG037300,
Pavir.6KG023300, Pavir.3KG024000, Pavir.9NG689900, Pavir.2NG290600, Pavir.3KG053700, Pavir.9KG440000, Pavir.7KG357300, Pavir.J019400, Pavir.3NG134600, Pavir.9KG592300, Pavir.2KG332900, Pavir.5KG038500, Pavir.9KG095100, Pavir.3KG549700, Pavir.6NG092100, Pavir.8NG137900, Pavir.8NG221900, Pavir.2NG336800, Pavir.1NG372000, Pavir.9KG601700, Pavir.9KG443300, Pavir.5KG178900, Pavir.9NG145400, Pavir.9NG496500, Pavir.6NG281500,
Pavir.1KG489500, Pavir.5KG413700, Pavir.3KG208800, Pavir.5KG603100, Pavir.1KG515500, Pavir.2KG179800, Pavir.5KG129800, Pavir.7KG390900, Pavir.5KG388900, Pavir.9NG172600, Pavir.9NG468000, Pavir.5NG648400, Pavir.9NG827400, Pavir.3KG050100, Pavir.J697900, Pavir.9NG712300, Pavir.5NG193100, Pavir.8NG129600, Pavir.7NG053300, Pavir.5KG144800, Pavir.9NG548100, Pavir.2NG584400, Pavir.2KG391600, Pavir.5NG384100, Pavir.3KG385800,
Pavir.6KG019200, Pavir.2KG180400, Pavir.9NG410600, Pavir.J357000, Pavir.5KG483300, Pavir.9NG215200, Pavir.5NG337300, Pavir.7KG228600, Pavir.5KG664400, Pavir.9KG055600, Pavir.2NG264300, Pavir.9NG703900, Pavir.9KG241300, Pavir.5NG434300, Pavir.9KG392500, Pavir.J571100, Pavir.2NG576000, Pavir.5NG129700, Pavir.5NG558800, Pavir.1KG107800, Pavir.9NG707200, Pavir.3KG179500, Pavir.J052200, Pavir.5KG096300, Pavir.6NG341200,
Pavir.4NG007300, Pavir.2NG348600, Pavir.1KG032400, Pavir.2NG311900, Pavir.9KG031300, Pavir.3NG083700, Pavir.9NG584800, Pavir.2NG444800, Pavir.J206800, Pavir.2KG180100, Pavir.9NG808000, Pavir.9NG270200, Pavir.5NG267800, Pavir.9KG382300, Pavir.2KG109000, Pavir.4NG108600, Pavir.9KG316100, Pavir.2NG026900, Pavir.J150700, Pavir.1KG313400, Pavir.5KG421600, Pavir.5KG705200, Pavir.3NG082100, Pavir.1KG384900, Pavir.2KG512600,
Pavir.3NG101000, Pavir.7KG254200, Pavir.7KG194100, Pavir.3KG423500, Pavir.7KG327700, Pavir.J179000, Pavir.3KG576500, Pavir.2NG323600, Pavir.5KG033400, Pavir.3KG050000, Pavir.J349500, Pavir.4KG342600, Pavir.8KG250500, Pavir.4KG044800, Pavir.9KG168100, Pavir.6NG107100, Pavir.7KG332200, Pavir.1KG366900, Pavir.4KG077600, Pavir.7NG246100, Pavir.4NG208500, Pavir.1KG101100, Pavir.9KG300300, Pavir.9KG043700, Pavir.3KG042000,
Pavir.3NG153900, Pavir.9KG107400, Pavir.9KG494700, Pavir.8NG109700, Pavir.8KG232300, Pavir.4KG373700, Pavir.1NG000100, Pavir.9KG405700, Pavir.J554100, Pavir.9NG186000, Pavir.1NG145400, Pavir.5KG275900, Pavir.3KG538700, Pavir.3KG016900, Pavir.7NG113600, Pavir.4NG129100, Pavir.8KG116500, Pavir.5KG622600, Pavir.4KG102000, Pavir.7NG447700, Pavir.3KG077400, Pavir.9KG546200, Pavir.8KG113100, Pavir.5KG479300, Pavir.5KG071500,
Pavir.8KG340600, Pavir.6NG182100, Pavir.2KG250800, Pavir.2NG530500, Pavir.6NG090000, Pavir.6NG066600, Pavir.3KG066000, Pavir.7KG040400, Pavir.1NG324700, Pavir.1NG335900, Pavir.7NG069200, Pavir.4KG329700, Pavir.7NG161600, Pavir.8KG357900, Pavir.7NG085500, Pavir.2NG289800, Pavir.J586300, Pavir.J181000, Pavir.7NG118000, Pavir.8KG065600, Pavir.8NG096700, Pavir.9NG173400, Pavir.3NG131400, Pavir.2KG307600, Pavir.2KG252200,
Pavir.6KG270500, Pavir.1NG033200, Pavir.2KG009700, Pavir.5NG585500, Pavir.8NG221300, Pavir.2KG312000, Pavir.1NG184600, Pavir.9NG644800, Pavir.7KG289100, Pavir.5NG385500, Pavir.2KG167500, Pavir.2KG579000, Pavir.5NG142600, Pavir.7NG126200, Pavir.9NG824700, Pavir.7NG376300, Pavir.J429400, Pavir.1NG108400, Pavir.9KG086600, Pavir.1KG258600, Pavir.7NG440000, Pavir.2NG360300, Pavir.7KG009000, Pavir.9NG381000, Pavir.4NG042600,
Pavir.2KG172900, Pavir.2NG167000, Pavir.6NG263200, Pavir.3KG192700, Pavir.5KG066800, Pavir.2KG095000, Pavir.5KG086600, Pavir.9KG104000, Pavir.8NG337000, Pavir.3KG453100, Pavir.5NG421800, Pavir.J251100, Pavir.J482600, Pavir.3NG087500, Pavir.5KG056100, Pavir.2NG368700, Pavir.9NG690400, Pavir.2NG349900, Pavir.2KG110900, Pavir.7NG011500, Pavir.9KG006700, Pavir.4KG136600, Pavir.6NG036100, Pavir.4KG160200, Pavir.J355400,
Pavir.9KG487600, Pavir.2KG113300, Pavir.1NG313100, Pavir.1KG204900, Pavir.4KG208700, Pavir.3NG157600, Pavir.2NG436700, Pavir.6NG033900, Pavir.6KG367400, Pavir.1KG358100, Pavir.9KG598100, Pavir.J282600, Pavir.5KG358800, Pavir.4NG333700, Pavir.7KG367700, Pavir.7KG159300, Pavir.7NG359200, Pavir.3KG551000, Pavir.J011800, Pavir.6KG221000, Pavir.4KG146700, Pavir.4KG232200, Pavir.3KG117000, Pavir.9NG442600, Pavir.5NG393000,
Pavir.3NG097700, Pavir.4KG301800, Pavir.2NG019300, Pavir.1KG547800, Pavir.5NG028500, Pavir.6KG151300, Pavir.1KG416600, Pavir.1KG024100, Pavir.9KG547900, Pavir.7NG140700, Pavir.7NG166700, Pavir.6KG307800, Pavir.1NG099800, Pavir.5KG118900, Pavir.8NG282000, Pavir.J471800, Pavir.7NG337500, Pavir.7KG325800, Pavir.2KG579800, Pavir.J287300, Pavir.9NG814900, Pavir.5KG564500, Pavir.6KG188200, Pavir.4KG117600, Pavir.J387500,
Pavir.1KG146900, Pavir.8NG215500, Pavir.5KG728500, Pavir.1NG556100, Pavir.7KG323200, Pavir.5NG409400, Pavir.9KG383600, Pavir.8KG373000, Pavir.3KG109200, Pavir.5NG588200, Pavir.5KG297300, Pavir.9NG580900, Pavir.5KG015800, Pavir.8NG295100, Pavir.5NG186000, Pavir.9NG323800, Pavir.J126000, Pavir.4KG062100, Pavir.2NG440000, Pavir.9NG853100, Pavir.J334100, Pavir.9NG443600, Pavir.1NG089200, Pavir.J138900, Pavir.2NG339400,
Pavir.7KG383800, Pavir.9NG150600, Pavir.9NG810700, Pavir.J507200, Pavir.9NG385100, Pavir.J229800, Pavir.7NG446200, Pavir.2NG149400, Pavir.1KG430900, Pavir.6KG193400, Pavir.1KG041300, Pavir.2NG130600, Pavir.2NG465300, Pavir.9NG025700, Pavir.3KG074100, Pavir.7KG045900, Pavir.6NG281200, Pavir.5NG591300, Pavir.3KG530200, Pavir.9NG043600, Pavir.2NG200400, Pavir.3KG252700, Pavir.9KG606800, Pavir.8KG064100, Pavir.2NG073100,
Pavir.5KG268900, Pavir.7NG237700, Pavir.1KG217500, Pavir.1KG287200, Pavir.6NG130800, Pavir.6KG319600, Pavir.1NG255500, Pavir.1KG154100, Pavir.J251500, Pavir.9NG763100, Pavir.5NG154800, Pavir.8NG143500, Pavir.J562800, Pavir.9KG508900, Pavir.9NG827800, Pavir.5KG223200, Pavir.9NG298500, Pavir.J065000, Pavir.9NG101700, Pavir.7KG422600, Pavir.1KG001800, Pavir.2KG268900, Pavir.4NG195800, Pavir.9KG606100, Pavir.7NG217800,
Pavir.3KG140600, Pavir.8KG233800, Pavir.6KG361400, Pavir.5NG606900, Pavir.9NG533300, Pavir.3KG452400, Pavir.6NG156400, Pavir.9NG002200, Pavir.7NG301100, Pavir.6KG043700, Pavir.1KG247000, Pavir.4NG183000, Pavir.2NG451600, Pavir.J387100, Pavir.1KG374300, Pavir.1NG021500, Pavir.5NG367900, Pavir.9NG301800, Pavir.3KG051000, Pavir.6NG083100, Pavir.3KG030800, Pavir.6NG202500, Pavir.6KG223500, Pavir.J405800, Pavir.7NG433800,
Pavir.7KG246400, Pavir.3KG541000, Pavir.9NG310300, Pavir.9NG535300, Pavir.1KG445800, Pavir.7NG030300, Pavir.6NG355000, Pavir.1KG394700, Pavir.4KG407700, Pavir.9KG612600, Pavir.9KG472400, Pavir.1NG217800, Pavir.9NG027500, Pavir.6NG255500, Pavir.9KG083300, Pavir.J471100, Pavir.6KG006100, Pavir.5KG744400, Pavir.6KG132300, Pavir.5KG530800, Pavir.6NG171000, Pavir.6NG104000, Pavir.5NG563900, Pavir.6NG295700, Pavir.5KG712100,
Pavir.3NG309600, Pavir.5KG115300, Pavir.8KG307600, Pavir.8KG358400, Pavir.5KG427300, Pavir.5NG119600, Pavir.5NG114000, Pavir.1KG163400, Pavir.9KG195400, Pavir.3NG052700, Pavir.9KG621700, Pavir.9NG660600, Pavir.3NG045200, Pavir.7NG201400, Pavir.1NG116100, Pavir.6NG352200, Pavir.5NG035800, Pavir.2KG313000, Pavir.7NG318900, Pavir.5NG524200, Pavir.5NG210500, Pavir.7KG098500, Pavir.9NG264900, Pavir.6NG121500, Pavir.1KG374200,
Pavir.7KG386000, Pavir.5NG435200, Pavir.5KG735000, Pavir.5NG264700, Pavir.5NG464400, Pavir.J460800, Pavir.1NG538900, Pavir.8NG263700, Pavir.9NG354000, Pavir.5KG769800, Pavir.6KG323900, Pavir.3KG229500, Pavir.4NG297900, Pavir.2KG335200, Pavir.2KG073900, Pavir.5KG162500, Pavir.2KG351300, Pavir.2KG180600, Pavir.4KG249000, Pavir.2KG563300, Pavir.6NG352500, Pavir.5KG590500, Pavir.5KG048100, Pavir.1NG239200, Pavir.1KG554100,
Pavir.J428900, Pavir.9KG361400, Pavir.2NG534400, Pavir.3KG135300, Pavir.7NG439600, Pavir.7KG044200, Pavir.J267800, Pavir.J102100, Pavir.1NG408600, Pavir.5KG702100, Pavir.6KG080900, Pavir.5KG257100, Pavir.5KG768100, Pavir.2NG413400, Pavir.7NG203400, Pavir.J516300, Pavir.5NG591700, Pavir.J362300, Pavir.8KG108800, Pavir.8KG191900, Pavir.8NG055200, Pavir.1NG448400, Pavir.J555300, Pavir.9NG820700, Pavir.3NG078000,
Pavir.1NG259500, Pavir.6KG354200, Pavir.9NG294700, Pavir.9KG021700, Pavir.8NG058600, Pavir.9NG110300, Pavir.7KG265100, Pavir.1KG493800, Pavir.3KG189000, Pavir.8KG262900, Pavir.9NG687200, Pavir.5NG595700, Pavir.2NG042900, Pavir.7NG112000, Pavir.2KG553400, Pavir.2KG037400, Pavir.6KG294600, Pavir.2NG075100, Pavir.7KG077400, Pavir.6KG020600, Pavir.9NG010700, Pavir.3KG083500, Pavir.J771800, Pavir.9NG165400, Pavir.2KG549100,
Pavir.4KG124800, Pavir.5KG749600, Pavir.5KG362500, Pavir.J128900, Pavir.7NG367900, Pavir.4KG220100, Pavir.9KG552000, Pavir.7KG426200, Pavir.5NG161900, Pavir.5NG433300, Pavir.1NG382200, Pavir.4KG348400, Pavir.2KG006400, Pavir.1KG186200, Pavir.8NG183000, Pavir.2NG079700, Pavir.1NG555400, Pavir.J507000, Pavir.8NG183700, Pavir.8KG203200, Pavir.2KG116400, Pavir.9KG449800, Pavir.3KG081800, Pavir.9KG183500, Pavir.6KG254000,
Pavir.5NG014000, Pavir.9NG022300, Pavir.1NG482300, Pavir.3KG230700, Pavir.2KG456600, Pavir.5NG147700, Pavir.8KG263000, Pavir.9NG229200, Pavir.9NG840400, Pavir.5NG502100, Pavir.8KG017600, Pavir.9KG448000, Pavir.2NG331100, Pavir.7NG404400, Pavir.9NG552600, Pavir.1KG029300, Pavir.5NG522000, Pavir.4NG335100, Pavir.J030400, Pavir.J075600, Pavir.5KG074700, Pavir.5NG320300, Pavir.J122900, Pavir.2NG360500, Pavir.4KG309700,
Pavir.9NG175200, Pavir.9KG636000, Pavir.9KG453400, Pavir.1KG181300, Pavir.8NG184400, Pavir.9KG443400, Pavir.2KG101300, Pavir.3KG563800, Pavir.5KG409100, Pavir.3KG493200, Pavir.6KG176300, Pavir.3NG281200, Pavir.1NG337100, Pavir.6KG360500, Pavir.9NG582700, Pavir.6NG302100, Pavir.4KG198200, Pavir.5KG667400, Pavir.9NG535600, Pavir.9NG681200, Pavir.7KG416500, Pavir.3NG207200, Pavir.4NG333500, Pavir.9KG011700, Pavir.2KG192300,
Pavir.J665400, Pavir.3KG291500, Pavir.9NG256900, Pavir.4KG253200, Pavir.7NG311100, Pavir.3KG247600, Pavir.4NG023700, Pavir.9NG552800, Pavir.5KG473900, Pavir.5KG388000, Pavir.7KG009600, Pavir.7NG093700, Pavir.5KG035000, Pavir.J583200, Pavir.5KG562100, Pavir.2KG136600, Pavir.8KG186600, Pavir.2NG548900, Pavir.9NG011200, Pavir.5KG492800, Pavir.2NG155600, Pavir.5KG409500, Pavir.8NG229500, Pavir.2NG360700, Pavir.1NG070200,
Pavir.9KG228800, Pavir.8KG115700, Pavir.1NG288900, Pavir.7NG243900, Pavir.4KG279000, Pavir.2KG357000, Pavir.4NG078000, Pavir.6NG225000, Pavir.7KG338600, Pavir.1KG131700, Pavir.4NG068400, Pavir.5NG479800, Pavir.4NG218600, Pavir.6KG029400, Pavir.J130600, Pavir.4KG124500, Pavir.4KG182700, Pavir.J280500, Pavir.3NG209100, Pavir.8KG203500, Pavir.1NG507700, Pavir.9NG131300, Pavir.9NG652400, Pavir.8KG379900, Pavir.2KG524600,
Pavir.6KG343700, Pavir.6KG024700, Pavir.4NG118700, Pavir.9NG146100, Pavir.3KG512500, Pavir.1KG250600, Pavir.8NG136200, Pavir.5KG679600, Pavir.5NG646100, Pavir.8NG120900, Pavir.9NG469100, Pavir.9NG225200, Pavir.9KG253200, Pavir.3NG265000, Pavir.7KG329800, Pavir.5NG039100, Pavir.3KG433700, Pavir.J742400, Pavir.1KG116500, Pavir.2KG359600, Pavir.6KG414100, Pavir.1NG264100, Pavir.J775300, Pavir.2KG530500, Pavir.2NG031800,
Pavir.1KG138100, Pavir.5KG555500, Pavir.5KG315500, Pavir.6KG284200, Pavir.9KG333800, Pavir.9KG073700, Pavir.8KG030300, Pavir.9NG429100, Pavir.1NG324800, Pavir.4NG279300, Pavir.2NG473300, Pavir.9NG093200, Pavir.9NG210600, Pavir.1KG242700, Pavir.9KG468300, Pavir.1KG433000, Pavir.5KG754700, Pavir.9KG548600, Pavir.5KG718800, Pavir.1KG354600, Pavir.1KG309700, Pavir.9NG035000, Pavir.J097300, Pavir.5KG368200, Pavir.9KG036200,
Pavir.7NG147100, Pavir.9KG197600, Pavir.1NG102300, Pavir.5KG612900, Pavir.5NG461000, Pavir.8KG250400, Pavir.3NG319300, Pavir.2NG448400, Pavir.4NG007800, Pavir.6KG109700, Pavir.6KG216900, Pavir.9KG084600, Pavir.3KG425000, Pavir.4KG102100, Pavir.6KG249600, Pavir.8NG153800, Pavir.5NG261300, Pavir.1KG328600, Pavir.7NG220600, Pavir.5NG617500, Pavir.6NG226100, Pavir.3NG234700, Pavir.3NG224700, Pavir.5NG619200, Pavir.2KG128800,
Pavir.5NG452700, Pavir.7NG134000, Pavir.2KG076400, Pavir.2NG463900, Pavir.9KG497200, Pavir.8KG008200, Pavir.6NG211400, Pavir.8KG155400, Pavir.9NG681000, Pavir.8NG060400, Pavir.4KG265500, Pavir.4NG041800, Pavir.J415900, Pavir.2KG169800, Pavir.7NG448300, Pavir.9NG131000, Pavir.3KG091000, Pavir.J501000, Pavir.7KG299000, Pavir.8KG208800, Pavir.J124900, Pavir.5KG655400, Pavir.1NG508500, Pavir.9KG474200, Pavir.7KG294400,
Pavir.5KG154100, Pavir.9NG270700, Pavir.7KG074600, Pavir.1NG046300, Pavir.5KG104200, Pavir.5KG048700, Pavir.8NG248500, Pavir.8KG094600, Pavir.9NG322000, Pavir.5NG328300, Pavir.3KG184300, Pavir.5NG288000, Pavir.2KG064900, Pavir.8KG040300, Pavir.6NG029500, Pavir.4NG214000, Pavir.1NG431600, Pavir.6NG027400, Pavir.2NG107900, Pavir.9KG379700, Pavir.9NG064900, Pavir.2KG423800, Pavir.5NG544100, Pavir.9NG852700, Pavir.2NG372300,
Pavir.9KG190700, Pavir.1NG172200, Pavir.7KG360100, Pavir.5KG725000, Pavir.3NG267500, Pavir.4KG051800, Pavir.9NG615100, Pavir.9KG352700, Pavir.9NG238200, Pavir.5KG015700, Pavir.8NG296800, Pavir.2KG327500, Pavir.J759400, Pavir.1NG287800, Pavir.2KG220000, Pavir.5KG347700, Pavir.6NG314100, Pavir.5NG156000, Pavir.8KG146100, Pavir.3NG242000, Pavir.8KG057700, Pavir.1NG390800, Pavir.9KG135300, Pavir.4NG059100, Pavir.9NG233800,
Pavir.3KG115800, Pavir.7KG197500, Pavir.9NG269000, Pavir.6KG050800, Pavir.4NG086300, Pavir.1KG377300, Pavir.2NG043000, Pavir.1KG544100, Pavir.6NG001900, Pavir.9NG517500, Pavir.9KG640000, Pavir.8KG045800, Pavir.7NG145300, Pavir.3NG031700, Pavir.2KG374700, Pavir.3KG401700, Pavir.J566500, Pavir.4KG333300, Pavir.2KG246500, Pavir.9NG520500, Pavir.6KG388100, Pavir.4KG032900, Pavir.9KG079700, Pavir.3KG179400, Pavir.6KG381700,
Pavir.9NG710300, Pavir.4KG347700, Pavir.5NG036800, Pavir.6KG047200, Pavir.4NG142900, Pavir.1KG292200, Pavir.2KG085700, Pavir.5KG522600, Pavir.4KG396300, Pavir.9NG044700, Pavir.9NG710600, Pavir.9NG325600, Pavir.6NG015500, Pavir.3KG002400, Pavir.7NG014400, Pavir.9NG329600, Pavir.J595800, Pavir.3NG287600, Pavir.4KG264300, Pavir.3KG217500, Pavir.4KG103000, Pavir.7KG159800, Pavir.5NG314100, Pavir.2NG114400, Pavir.7KG174500,
Pavir.3KG438600, Pavir.2NG043400, Pavir.5KG464300, Pavir.9KG482400, Pavir.7KG119800, Pavir.9KG277300, Pavir.J580100, Pavir.9NG394200, Pavir.5NG474300, Pavir.1KG418700, Pavir.8KG222700, Pavir.8KG133300, Pavir.4KG071200, Pavir.6NG372100, Pavir.9NG346400, Pavir.1KG150800, Pavir.8KG254400, Pavir.1KG136400, Pavir.5KG440500, Pavir.9NG331500, Pavir.3KG063900, Pavir.J240500, Pavir.8KG023200, Pavir.3KG515200, Pavir.1NG035100,
Pavir.4KG136100, Pavir.1NG419600, Pavir.9NG222900, Pavir.6NG327500, Pavir.1KG050800, Pavir.5KG015900, Pavir.5KG487200, Pavir.9KG281100, Pavir.4KG097000, Pavir.6KG051000, Pavir.9NG397200, Pavir.5KG359900, Pavir.1KG411700, Pavir.6KG086500, Pavir.8NG135900, Pavir.3NG135000, Pavir.2NG482100, Pavir.6NG346600, Pavir.3NG140400, Pavir.5KG769900, Pavir.9KG296700, Pavir.1NG559900, Pavir.3NG235600, Pavir.2NG399600, Pavir.4NG253600,
Pavir.5NG120300, Pavir.1NG284800, Pavir.6NG356000, Pavir.1KG244900, Pavir.7KG071300, Pavir.2NG149100, Pavir.5NG637800, Pavir.4KG316400, Pavir.9KG036000, Pavir.2KG154200, Pavir.3NG290700, Pavir.1NG327500, Pavir.9NG853300, Pavir.8NG297600, Pavir.7KG130700, Pavir.9KG605400, Pavir.3KG280000, Pavir.3KG296400, Pavir.1KG245500, Pavir.7NG404800, Pavir.6NG061800, Pavir.9NG550000, Pavir.3KG367800, Pavir.9NG445800, Pavir.9NG031000,
Pavir.1KG026400, Pavir.9NG114300, Pavir.3KG144700, Pavir.5KG199300, Pavir.8KG085400, Pavir.9NG822900, Pavir.3KG157600, Pavir.6KG001400, Pavir.1NG342400, Pavir.5KG126900, Pavir.3KG048800, Pavir.3KG335300, Pavir.8KG342400, Pavir.1KG155300, Pavir.4KG278000, Pavir.8KG251800, Pavir.1KG019300, Pavir.2NG602300, Pavir.8KG177800, Pavir.4NG204000, Pavir.9NG215100, Pavir.J374600, Pavir.9KG384200, Pavir.1NG091500, Pavir.9NG579900,
Pavir.2NG552000, Pavir.2KG538800, Pavir.J346000, Pavir.9KG034300, Pavir.6KG259700, Pavir.3NG050200, Pavir.2KG140200, Pavir.1NG398600, Pavir.4KG197000, Pavir.2NG604300, Pavir.5KG287000, Pavir.8KG087500, Pavir.9KG176300, Pavir.3KG199400, Pavir.9NG083500, Pavir.9KG072900, Pavir.1NG488800, Pavir.9KG099100, Pavir.5KG465300, Pavir.5KG775200, Pavir.1KG523900, Pavir.7KG202600, Pavir.4KG110100, Pavir.8NG072700, Pavir.3KG466800,
Pavir.9KG151400, Pavir.9KG579700, Pavir.1KG091700, Pavir.2KG496400, Pavir.J014200, Pavir.9KG644300, Pavir.5NG065400, Pavir.7NG215300, Pavir.8NG068200, Pavir.2NG567200, Pavir.1NG006800, Pavir.6NG257800, Pavir.6NG175300, Pavir.9NG240700, Pavir.5KG348800, Pavir.3NG118500, Pavir.9KG216800, Pavir.5NG204300, Pavir.J025000, Pavir.9NG406000, Pavir.3NG076400, Pavir.3NG328800, Pavir.8NG132900, Pavir.7KG361500, Pavir.7KG379800,
Pavir.9NG065200, Pavir.2NG451000, Pavir.1NG281100, Pavir.3KG560800, Pavir.5NG110400, Pavir.6KG321100, Pavir.4KG055600, Pavir.4KG108300, Pavir.1NG356500, Pavir.6NG215100, Pavir.2NG144700, Pavir.J661500, Pavir.J556800, Pavir.8NG315300, Pavir.2KG445400, Pavir.1NG235600, Pavir.8KG271300, Pavir.5NG601000, Pavir.9NG586500, Pavir.2KG507000, Pavir.9KG009400, Pavir.1NG338000, Pavir.9NG266200, Pavir.1NG228900, Pavir.2KG254300,
Pavir.7NG121000, Pavir.9NG745100, Pavir.7NG123200, Pavir.5KG116500, Pavir.6KG113500, Pavir.1KG382300, Pavir.9KG037700, Pavir.2KG165500, Pavir.4KG039500, Pavir.3KG461300, Pavir.5NG033800, Pavir.9KG158500, Pavir.3KG497600, Pavir.8NG069900, Pavir.4KG352700, Pavir.4KG020600, Pavir.6NG093900, Pavir.6KG175900, Pavir.3KG179000, Pavir.9NG833500, Pavir.6KG111800, Pavir.2NG516800, Pavir.7KG307800, Pavir.J583600, Pavir.2NG497800,
Pavir.1KG061500, Pavir.4NG078600, Pavir.2NG185500, Pavir.9NG290500, Pavir.9KG510700, Pavir.1NG173400, Pavir.7KG224700, Pavir.9NG349900, Pavir.J555600, Pavir.4KG020200, Pavir.2NG647800, Pavir.3NG286200, Pavir.9NG775900, Pavir.1KG403700, Pavir.1NG156800, Pavir.J249700, Pavir.2KG588900, Pavir.4KG222600, Pavir.2NG622600, Pavir.5NG274900, Pavir.4NG263400, Pavir.3KG376000, Pavir.6KG394400, Pavir.5KG731100, Pavir.2KG127700,
Pavir.2KG286600, Pavir.5NG338000, Pavir.6KG411900, Pavir.8KG179000, Pavir.2NG578400, Pavir.J574200, Pavir.6NG097200, Pavir.6KG416800, Pavir.1NG524600, Pavir.1NG546200, Pavir.1NG542500, Pavir.9NG168500, Pavir.4NG292000, Pavir.6KG175500, Pavir.8NG072300, Pavir.3KG507800, Pavir.1NG383200, Pavir.2KG358600, Pavir.5NG330100, Pavir.4KG399500, Pavir.2NG118100, Pavir.4KG190100, Pavir.2NG238400, Pavir.J408900, Pavir.7KG109700,
Pavir.8NG200700, Pavir.2NG591800, Pavir.6NG021600, Pavir.J450700, Pavir.6NG064200, Pavir.1KG510900, Pavir.6KG133400, Pavir.6KG065400, Pavir.5KG530100, Pavir.5KG140900, Pavir.9KG050600, Pavir.6KG038000, Pavir.4NG079000, Pavir.7NG434600, Pavir.8KG044600, Pavir.J646700, Pavir.3KG019500, Pavir.9KG275500, Pavir.1NG426400, Pavir.4KG317800, Pavir.2NG499200, Pavir.1KG486200, Pavir.2KG476300, Pavir.5KG481800, Pavir.4KG402800,
Pavir.5KG139600, Pavir.1KG467200, Pavir.5KG381700, Pavir.6KG069200, Pavir.J179500, Pavir.6KG284000, Pavir.4KG407100, Pavir.5NG241400, Pavir.4NG320800, Pavir.3KG039400, Pavir.9KG100800, Pavir.9NG432500, Pavir.9KG555400, Pavir.7KG240800, Pavir.3KG390200, Pavir.1NG162600, Pavir.J503000, Pavir.5NG612500, Pavir.5KG487500, Pavir.1KG235300, Pavir.4NG180100, Pavir.6KG415900, Pavir.3KG411100, Pavir.9KG038600, Pavir.J653800,
Pavir.9KG082900, Pavir.2NG243500, Pavir.6NG032800, Pavir.J599200, Pavir.9KG016200, Pavir.5KG661600, Pavir.3KG326700, Pavir.9NG516300, Pavir.1NG544000, Pavir.8NG325400, Pavir.8KG080400, Pavir.9KG511000, Pavir.J162400, Pavir.9KG451000, Pavir.7KG405000, Pavir.9NG804100, Pavir.3NG068400, Pavir.4NG271700, Pavir.2KG199500, Pavir.9NG116400, Pavir.2KG420100, Pavir.9KG468600, Pavir.4NG143800, Pavir.3KG494300, Pavir.7NG064100,
Pavir.1KG435000, Pavir.7KG069100, Pavir.7KG154800, Pavir.1KG334600, Pavir.5NG113800, Pavir.4NG188900, Pavir.9NG237600, Pavir.J295700, Pavir.4KG165100, Pavir.5KG369000, Pavir.4NG067000, Pavir.5KG120500, Pavir.1NG348900, Pavir.5NG572700, Pavir.5KG150000, Pavir.J573800, Pavir.4NG264200, Pavir.1NG185200, Pavir.9NG475700, Pavir.J469000, Pavir.9KG193100, Pavir.J557100, Pavir.7NG321100, Pavir.2KG280800, Pavir.2NG361600,
Pavir.3NG162700, Pavir.3KG026000, Pavir.9NG296900, Pavir.5KG509200, Pavir.2KG066100, Pavir.9NG652600, Pavir.2NG148500, Pavir.9NG518400, Pavir.9NG104100, Pavir.5KG316300, Pavir.5NG424900, Pavir.9KG612400, Pavir.2NG613400, Pavir.5NG064900, Pavir.5KG531200, Pavir.8KG003600, Pavir.9NG746900, Pavir.2KG011300, Pavir.9NG845000, Pavir.5NG114700, Pavir.9NG140100, Pavir.7KG151300, Pavir.J619700, Pavir.1NG019600, Pavir.3NG266100,
Pavir.7KG418900, Pavir.1KG047900, Pavir.J759300, Pavir.1KG015900, Pavir.4NG240500, Pavir.5NG630400, Pavir.4KG207500, Pavir.1NG051800, Pavir.6KG372600, Pavir.9NG096300, Pavir.3KG404700, Pavir.5KG312100, Pavir.2KG049000, Pavir.6KG229100, Pavir.4KG347200, Pavir.5KG476100, Pavir.9NG164000, Pavir.5NG006000, Pavir.J142200, Pavir.9NG825200, Pavir.7NG387000, Pavir.9NG350300, Pavir.7NG098500, Pavir.J576700, Pavir.4NG094700
